Polypeptide chain elongation in Pseudonocardia kunmingensis

Class: Protein biosynthesis. Proteins placed by automatic annotation (unreviewed entries).

Other members. Genes: efp (FB558_7102, A0A543D405)
